Organism: Psilocybe cyanescens. Proteins placed by automatic annotation (unreviewed entries).

Other members. Genes: CVT25_005893 (A0A409VM19), CVT25_012701 (A0A409VN48), CVT25_010316 (A0A409VNR1), CVT25_007589 (A0A409VPY4), CVT25_014613 (A0A409VVL4), CVT25_010836 (A0A409WF52), CVT25_002354 (A0A409WKI5), CVT25_006476 (A0A409XEF8), CVT25_001340 (A0A409XER4), CVT25_012185 (A0A409XFF9), CVT25_014100 (A0A409XFZ8), CVT25_012878 (A0A409XLI4), CVT25_012872 (A0A409XLI9), CVT25_008727 (A0A409XNS9), CVT25_013996 (A0A409XPI1)

Pathway: protein ubiquitination (protein modification) in Psilocybe cyanescens.
